RNA processing > RNA modification > snRNA maturation > DSP snRNA processing complex > nuclease component CPSF73-I
Oryza sativa Japonica Group, MapMan bin assignment (MapMan store resource 541)

Identifier: 16.2.3.1.5
Parent bin: RNA processing > RNA modification > snRNA maturation > DSP snRNA processing complex

Genes assigned to this bin (1):
- LOC4334816 (cleavage and polyadenylation specificity factor subunit 3-I)
